Organism: Salvia hispanica

Inferred computationally, by protein orthology, from the curated rice pathway; names of forms and residue numbers follow that pathway's proteins.

Steps in order:

Step 1. S-methyl-L-methionine+L-homocysteine->L-methionine
Inputs: LHCYS + SMM
Outputs: L-Met
Takes place in: cytosol
Catalyst: homocysteine S-methyltransferase, S-adenosylmethionine-homocysteine S-methyltransferase activity (EC 2.1.1.10)
Where:
  LHCYS = L-homocysteine
  SMM = S-methyl-L-methionine zwitterion
  L-Met = L-methionine zwitterion
  homocysteine S-methyltransferase = any of g17161, g29424
Follows, from another pathway: cystathionine beta-lyase
Leads to: step 2

Step 2. Methionine S-methyltransferase
Inputs: L-Met + AdoMet
Outputs: AdoHcy + SMM
Takes place in: cytosol
Catalyst: Homologues of methionine S-methyltransferase (LOC_OS05G01470.1), methionine S-methyltransferase activity (EC 2.1.1.12)
Where:
  AdoMet = S-adenosyl-L-methionine zwitterion
  AdoHcy = S-adenosyl-L-homocysteine zwitterion
  Homologues of methionine S-methyltransferase (LOC_OS05G01470.1) = any of g30138, g46370
Leads to: step 1

Participating genes (4): g17161, g29424, g30138, g46370

Pathway: S-methylmethionine cycle
Plant Reactome R-SHI-1119349; GO: S-methylmethionine cycle (GO:0033528)

Part of: Amino acid metabolism